Butanoate metabolism - Diaphorobacter aerolatus
KEGG pathway daer00650
Organism: Diaphorobacter aerolatus (Prokaryotes > Bacteria > Betaproteobacteria > Diaphorobacter)
Projected from a reference pathway through KEGG orthologs, so not all of it need apply to this organism.
Class: Metabolism > Carbohydrate metabolism

## GABA (gamma-Aminobutyrate) shunt (module M00027, partly present)
1) L-Glutamate => 4-Aminobutanoate. Reaction R00261. No gene is listed for this step.
2) 4-Aminobutanoate <=> Succinate semialdehyde. 4-Aminobutanoate + 2-Oxoglutarate <=> Succinate semialdehyde + L-Glutamate (R01648, EC 2.6.1.19). Catalysed by 4-aminobutyrate aminotransferase / (S)-3-amino-2-methylpropionate transaminase / 5-aminovalerate transaminase: H9K75_12460.
3) Succinate semialdehyde => Succinate. Succinate semialdehyde + NAD+ + H2O <=> Succinate + NADH + H+ (R00713, EC 1.2.1.16). Catalysed by succinate-semialdehyde dehydrogenase / glutarate-semialdehyde dehydrogenase: H9K75_01430, H9K75_01590, H9K75_06780. Alternatively: Succinate semialdehyde + NADP+ + H2O <=> Succinate + NADPH + H+ (R00714, EC 1.2.1.16, 1.2.1.79). Catalysed by succinate-semialdehyde dehydrogenase / glutarate-semialdehyde dehydrogenase: H9K75_01430, H9K75_01590, H9K75_06780.

## Ketone body biosynthesis, acetyl-CoA => acetoacetate/3-hydroxybutyrate/acetone (module M00088, partly present)
1) Acetyl-CoA <=> Acetoacetyl-CoA. 2 Acetyl-CoA <=> CoA + Acetoacetyl-CoA (R00238, EC 2.3.1.9). Catalysed by acetyl-CoA C-acetyltransferase: H9K75_01910, H9K75_02405, H9K75_15955, H9K75_21910, H9K75_22170.
2) Acetoacetyl-CoA + Acetyl-CoA => (S)-3-Hydroxy-3-methylglutaryl-CoA. Reaction R01978. No gene is listed for this step.
3) (S)-3-Hydroxy-3-methylglutaryl-CoA => Acetoacetate + Acetyl-CoA. (S)-3-Hydroxy-3-methylglutaryl-CoA <=> Acetyl-CoA + Acetoacetate (R01360, EC 4.1.3.4). Catalysed by hydroxymethylglutaryl-CoA lyase: H9K75_03030, H9K75_16035, H9K75_17250, H9K75_21220.
4) Acetoacetate <=> (R)-3-Hydroxybutanoate. (R)-3-Hydroxybutanoate + NAD+ <=> Acetoacetate + NADH + H+ (R01361, EC 1.1.1.30). Catalysed by 3-hydroxybutyrate dehydrogenase: H9K75_20715.
5) From the product of step 3: Acetoacetate => Acetone. Reaction R01366. No gene is listed for this step.

## Further reactions
* Acetoacetate <=> Acetoacetyl-CoA. Succinyl-CoA + Acetoacetate <=> Succinate + Acetoacetyl-CoA (R00410, EC 2.8.3.5). Catalysed by 3-oxoacid CoA-transferase subunit A: H9K75_01185; 3-oxoacid CoA-transferase subunit B: H9K75_01190, H9K75_22230.
* Succinate <=> Fumarate. Quinone + Succinate <=> Hydroquinone + Fumarate (R02164, EC 1.3.5.1). Catalysed by succinate dehydrogenase flavoprotein subunit: H9K75_05135; succinate dehydrogenase iron-sulfur subunit: H9K75_05140; succinate dehydrogenase cytochrome b subunit: sdhC (H9K75_05125); succinate dehydrogenase membrane anchor subunit: sdhD (H9K75_05130).
* Pyruvate => Acetyl-CoA. Acetyl-CoA + Formate <=> CoA + Pyruvate (R00212, EC 2.3.1.54). Catalysed by formate C-acetyltransferase: H9K75_20625.
* Pyruvate => (S)-2-Acetolactate. (S)-2-Acetolactate + CO2 <=> 2 Pyruvate (R00226, EC 2.2.1.6). Catalysed by acetolactate synthase I/II/III large subunit: H9K75_04880; acetolactate synthase I/III small subunit: ilvN (H9K75_02630).
* Crotonoyl-CoA <=> (S)-3-Hydroxybutanoyl-CoA. (S)-3-Hydroxybutanoyl-CoA <=> Crotonoyl-CoA + H2O (R03026, EC 4.2.1.150, 4.2.1.17). Catalysed by enoyl-CoA hydratase: H9K75_16565; short-chain-enoyl-CoA hydratase: H9K75_06915, H9K75_17750; 3-hydroxyacyl-CoA dehydrogenase / enoyl-CoA hydratase / 3-hydroxybutyryl-CoA epimerase: H9K75_21905.
* (S)-3-Hydroxybutanoyl-CoA <=> Acetoacetyl-CoA. (S)-3-Hydroxybutanoyl-CoA + NAD+ <=> Acetoacetyl-CoA + NADH + H+ (R01975, EC 1.1.1.35). Catalysed by 3-hydroxyacyl-CoA dehydrogenase / enoyl-CoA hydratase / 3-hydroxybutyryl-CoA epimerase: H9K75_21905; 3-hydroxyacyl-CoA dehydrogenase: H9K75_22270, H9K75_23160.
* (S)-3-Hydroxybutanoyl-CoA <=> Acetoacetyl-CoA. (S)-3-Hydroxybutanoyl-CoA + NADP+ <=> Acetoacetyl-CoA + NADPH + H+ (R01976, EC 1.1.1.157). Catalysed by 3-hydroxybutyryl-CoA dehydrogenase: H9K75_09540.
* (S)-3-Hydroxybutanoyl-CoA <=> (R)-3-Hydroxybutanoyl-CoA (R03276, EC 5.1.2.3). Catalysed by 3-hydroxyacyl-CoA dehydrogenase / enoyl-CoA hydratase / 3-hydroxybutyryl-CoA epimerase: H9K75_21905.
* (R)-3-Hydroxybutanoyl-CoA <=> Acetoacetyl-CoA. (R)-3-Hydroxybutanoyl-CoA + NADP+ <=> Acetoacetyl-CoA + NADPH + H+ (R01977, EC 1.1.1.36). Catalysed by acetoacetyl-CoA reductase: phbB (H9K75_01915).
* (R)-3-Hydroxybutanoyl-CoA <=> Crotonoyl-CoA. (R)-3-Hydroxybutanoyl-CoA <=> Crotonoyl-CoA + H2O (R03027, EC 4.2.1.55). Catalysed by 3-hydroxybutyryl-CoA dehydratase: H9K75_11435, H9K75_11440.
* Poly-beta-hydroxybutyrate <=> (R)-3-((R)-3-Hydroxybutanoyloxy)butanoate. Poly-beta-hydroxybutyrate + H2O <=> Poly[(R)-3-hydroxybutanoate]x + (R)-3-((R)-3-Hydroxybutanoyloxy)butanoate (R05118, EC 3.1.1.75). Catalysed by poly(3-hydroxybutyrate) depolymerase: H9K75_01970.
* (R)-3-((R)-3-Hydroxybutanoyloxy)butanoate <=> (R)-3-Hydroxybutanoate. (R)-3-((R)-3-Hydroxybutanoyloxy)butanoate + H2O <=> 2 (R)-3-Hydroxybutanoate (R00048, EC 3.1.1.22). Catalysed by hydroxybutyrate-dimer hydrolase: H9K75_21805.
* 4-Hydroxybutanoic acid <=> Succinate semialdehyde. 4-Hydroxybutanoic acid + NAD+ <=> Succinate semialdehyde + NADH + H+ (R01644, EC 1.1.1.61). Catalysed by 4-hydroxybutyrate dehydrogenase: H9K75_23190; 4-hydroxybutyrate dehydrogenase / sulfolactaldehyde 3-reductase: H9K75_01440.
* Succinyl-CoA <=> Succinate. Succinyl-CoA + Acetate <=> Acetyl-CoA + Succinate (R10343, EC 2.8.3.18). Catalysed by succinyl-CoA:acetate CoA-transferase: H9K75_13120.
